SRR22360831_bin.6 (ParkinsonLab/Chicken_microbiome): trehalose biosynthesis IV
Organism: Candidatus Gallimonas intestinigallinarum
3 reactions and 1 gene.

- Maltose <-> TRHL in the cytosol. Maltose alpha-D-glucosylmutase (EC 5.4.99.16), encoded by k141_69477_8841_7537.
- alpha-Maltose <-> TRHL in the cytosol. Maltose alpha-D-glucosylmutase (EC 5.4.99.16), encoded by k141_69477_8841_7537.
- beta-Maltose <-> TRHL in the cytosol. Maltose alpha-D-glucosylmutase (EC 5.4.99.16), encoded by k141_69477_8841_7537.